Pathway: Propanoate metabolism - Anaerotignum sp. MB30-C6
KEGG pathway anv00640
Organism: Anaerotignum sp. MB30-C6 (Prokaryotes > Bacteria > Clostridia > Anaerotignum)
Genes are placed on KEGG's reference pathway by orthology. The organism may not use every step.
Class: Metabolism > Carbohydrate metabolism

## Reactions
Propanoyl-CoA <=> Propenoyl-CoA. Electron-transferring flavoprotein + Propanoyl-CoA <=> Reduced electron-transferring flavoprotein + Propenoyl-CoA (R04432, EC 1.3.8.1). Catalysed by butyryl-CoA dehydrogenase: RBQ60_12715, RBQ60_13815.
(S)-Methylmalonyl-CoA <=> (R)-Methylmalonyl-CoA. (R)-Methylmalonyl-CoA <=> (S)-Methylmalonyl-CoA (R02765, EC 5.1.99.1). Catalysed by methylmalonyl-CoA/ethylmalonyl-CoA epimerase: RBQ60_07820.
Propanoyl-CoA => 2-Oxobutanoate. 2 Oxidized ferredoxin + 2-Oxobutanoate + CoA <=> 2 Reduced ferredoxin + Propanoyl-CoA + CO2 + 2 H+ (R01199, EC 1.2.7.1). Catalysed by pyruvate ferredoxin oxidoreductase alpha subunit: porA (RBQ60_09390); pyruvate ferredoxin oxidoreductase beta subunit: RBQ60_09385; pyruvate ferredoxin oxidoreductase delta subunit: RBQ60_09395; pyruvate ferredoxin oxidoreductase gamma subunit: RBQ60_09400.
Propanoyl phosphate <=> Propanoyl-CoA. Propanoyl-CoA + Orthophosphate <=> Propanoyl phosphate + CoA (R00921, EC 2.3.1.8). Catalysed by phosphate acetyltransferase: pta (RBQ60_03155).
2-Oxobutanoate <=> Propanoyl-CoA. 2-Oxobutanoate + CoA <=> Propanoyl-CoA + Formate (R06987, EC 2.3.1.54). Catalysed by formate C-acetyltransferase: pflB (RBQ60_08530).
Enzyme N6-(dihydrolipoyl)lysine => Enzyme N6-(lipoyl)lysine. Enzyme N6-(dihydrolipoyl)lysine + NAD+ <=> Enzyme N6-(lipoyl)lysine + NADH + H+ (R07618, EC 1.8.1.4). Catalysed by dihydrolipoyl dehydrogenase: lpdA (RBQ60_03375), lpdA (RBQ60_05190), lpdA (RBQ60_07760).
Propanoate <=> Propanoyl-CoA. Acetyl-CoA + Propanoate <=> Acetate + Propanoyl-CoA (R00928, EC 2.8.3.1). Catalysed by propionate CoA-transferase: RBQ60_07815, RBQ60_09525, RBQ60_10355.
Propanoate <=> Propanoyl phosphate. ATP + Propanoate <=> ADP + Propanoyl phosphate (R01353, EC 2.7.2.1). Catalysed by acetate kinase: RBQ60_03160.
Propenoyl-CoA => Propanoyl-CoA. Propanoyl-CoA + NAD+ <=> Propenoyl-CoA + NADH + H+ (R10161, EC 1.3.1.95). Catalysed by acrylyl-CoA reductase (NADH): RBQ60_06035.
beta-Alanine <=> 3-Oxopropanoate. beta-Alanine + 2-Oxoglutarate <=> 3-Oxopropanoate + L-Glutamate (R00908, EC 2.6.1.19). Catalysed by 4-aminobutyrate aminotransferase: RBQ60_09695.
Acetyl-CoA => Malonyl-CoA. ATP + Acetyl-CoA + HCO3- <=> ADP + Orthophosphate + Malonyl-CoA (R00742, EC 6.4.1.2). Catalysed by acetyl-CoA carboxylase, biotin carboxylase subunit: RBQ60_11695; acetyl-CoA carboxylase biotin carboxyl carrier protein: accB (RBQ60_11705).
2-Hydroxybutanoic acid <=> 2-Oxobutanoate. 2-Hydroxybutanoic acid + NAD+ <=> 2-Oxobutanoate + NADH + H+ (R01000, EC 1.1.1.27). Catalysed by L-lactate dehydrogenase: RBQ60_00375.
Glycerone phosphate => Methylglyoxal. Glycerone phosphate <=> Methylglyoxal + Orthophosphate (R01016, EC 4.2.3.3). Catalysed by methylglyoxal synthase: RBQ60_00540.
(S)-Lactate <=> Lactoyl-CoA. Lactoyl-CoA + Propanoate <=> (S)-Lactate + Propanoyl-CoA (R01449, EC 2.8.3.1). Catalysed by propionate CoA-transferase: RBQ60_07815, RBQ60_09525, RBQ60_10355.
Lactoyl-CoA <=> Propenoyl-CoA. Lactoyl-CoA <=> Propenoyl-CoA + H2O (R02963, EC 4.2.1.54). Catalysed by lactoyl-CoA dehydratase subunit alpha: RBQ60_10365; lactoyl-CoA dehydratase subunit beta: RBQ60_10360.
